Threonine and Lysine Metabolism in Simplicispira psychrophila DSM 11588
Subsystem of EMBL GEMs Simplicispira psychrophila DSM 11588, a genome-scale metabolic model of Simplicispira psychrophila DSM 11588. It holds 13 reactions and 13 genes.
The model file names no subsystems; reactions are grouped by the subsystem or pathway that their identifiers have in BiGG, VMH, KEGG or MetaCyc, so a group may be only a fragment of its pathway.

- L-Aspartate 4-semialdehyde + NADP+ + Phosphate <=> 4-Phospho-L-aspartate + H+ + NADPH in the cytosol. Aspartate-semialdehyde dehydrogenase (EC 1.2.1.11), encoded by WP_027995274.1.
- L-Aspartate + ATP <=> 4-Phospho-L-aspartate + ADP in the cytosol. Aspartate kinase (EC 2.7.2.4), encoded by WP_027996564.1.
- L-Allo-threonine + NADP+ <=> L-2-Amino-3-oxobutanoate + H+ + NADPH in the cytosol. L-allo-threonine dehydrogenase (EC 1.1.1.381), no gene assigned.
- L-Aspartate 4-semialdehyde + Pyruvate => 2,3-Dihydrodipicolinate + H+ + 2 H2O in the cytosol. Dihydrodipicolinate synthase, encoded by WP_027996608.1.
- 2,3-Dihydrodipicolinate + H+ + NADPH => NADP+ + 2,3,4,5-Tetrahydrodipicolinate in the cytosol. Dihydrodipicolinate reductase (NADPH) (EC 1.3.1.26), encoded by WP_027996550.1.
- H2O + Succinyl-CoA + 2,3,4,5-Tetrahydrodipicolinate => CoA + N-Succinyl-2-L-amino-6-oxoheptanedioate in the cytosol. Tetrahydrodipicolinate succinylase (EC 2.3.1.117), encoded by WP_027995102.1.
- 2-Oxoglutarate + N-Succinyl-LL-2,6-diaminoheptanedioate <=> L-Glutamate + N-Succinyl-2-L-amino-6-oxoheptanedioate in the cytosol. Succinyldiaminopimelate transaminase (EC 2.6.1.17), encoded by WP_027995103.1.
- ATP + L-Homoserine => ADP + H+ + O-Phospho-L-homoserine in the cytosol. Homoserine kinase (EC 2.7.1.39), encoded by WP_027995218.1.
- H2O + O-Phospho-L-homoserine => Phosphate + L-Threonine in the cytosol. Threonine synthase (EC 4.2.3.1), encoded by WP_027995290.1.
- H2O + N-Succinyl-LL-2,6-diaminoheptanedioate => LL-2,6-Diaminoheptanedioate + Succinate in the cytosol. Succinyl-diaminopimelate desuccinylase (EC 3.5.1.18), encoded by WP_027995100.1.
- LL-2,6-Diaminoheptanedioate <=> Meso-2,6-Diaminoheptanedioate in the cytosol. Diaminopimelate epimerase (EC 5.1.1.7), encoded by WP_027994309.1.
- Meso-2,6-Diaminoheptanedioate + H+ => CO2 + L-Lysine in the cytosol. Diaminopimelate decarboxylase (EC 4.1.1.20), encoded by WP_027994362.1 or WP_027994472.1.
- H+ + L-Lysine => 1,5-Diaminopentane + CO2 in the cytosol. Lysine decarboxylase (EC 4.1.1.18), encoded by WP_027996951.1.

Genes: WP_027995274.1, WP_027996564.1, WP_027994362.1, WP_027994472.1, WP_027994309.1, WP_027996550.1, WP_027996608.1, WP_027995218.1, WP_027996951.1, WP_027995100.1, WP_027995103.1, WP_027995102.1, WP_027995290.1